Organism: Dyella choica. Proteins placed by automatic annotation (unreviewed entries).

Sub-pathway: CDP-diacylglycerol from sn-glycerol 3-phosphate
Step 1 of 3: glycerol-3-phosphate 1-O-acyltransferase (EC 2.3.1.15). Genes: plsB (EKH80_15090, A0A3S0PHF3)
  sn-glycerol 3-phosphate + an acyl-CoA = a 1-acyl-sn-glycero-3-phosphate + CoA [RHEA:15325]
Step 3 of 3: phosphatidate cytidylyltransferase (EC 2.7.7.41). Genes: EKH80_02460 (A0A3S0R6K6)
  a 1,2-diacyl-sn-glycero-3-phosphate + CTP + H(+) = a CDP-1,2-diacyl-sn-glycerol + diphosphate [RHEA:16229]

Pathway: CDP-diacylglycerol biosynthesis (phospholipid metabolism) in Dyella choica.
